EMBL GEMs Agrococcus jejuensis DSM 22002: Transport, Outer Membrane
Organism: Agrococcus jejuensis DSM 22002
7 reactions and 1 gene.
The model file names no subsystems; reactions are grouped by the subsystem or pathway that their identifiers have in BiGG, VMH, KEGG or MetaCyc, so a group may be only a fragment of its pathway.

1. 3,4DHBZt2 (3_4DHBZt2)
   3,4-Dihydroxybenzoate [extracellular space] <=> 3,4-Dihydroxybenzoate [periplasm]

2. Fatty acid (dodecanoate) transport via facilitated irreversible diffusion (extracellular to periplasm) (DDCAtexi)
   Dodecanoate (n-C12:0) [extracellular space] => Dodecanoate (n-C12:0) [periplasm]

3. Fe-enterobactin transport via ton system (extracellular) (FEENTERtonex)
   Fe-enterobactin [extracellular space] + H+ [periplasm] => H+ [cytosol] + Fe-enterobactin [periplasm]

4. Hexadecanoate transport via facilitated irreversible diffusion (extracellular to periplasm) (HDCAtexi)
   Hexadecanoate (n-C16:0) [extracellular space] => Hexadecanoate (n-C16:0) [periplasm]

5. 4-hydroxyphenylacetate transport via diffusion (extracellular to periplasm) (HPAtex)
   4-Hydroxyphenylacetate [extracellular space] <=> 4-Hydroxyphenylacetate [periplasm]
   Genes: WP_092504301.1

6. Oxalate:Formate antiporter (extracellular to periplasm) (OXFOtex)
   Oxalate [extracellular space] <=> Oxalate [periplasm]

7. Protoheme transport irreversible out via diffusion (periplasm to extracellular) (PHEMEtiex)
   Protoheme [periplasm] => Protoheme [extracellular space]